# Efferocytosis - Comamonas antarctica
KEGG pathway aant04148
Organism: Comamonas antarctica (Prokaryotes > Bacteria > Betaproteobacteria > Comamonas)
Genes are placed on KEGG's reference pathway by orthology. The organism may not use every step.
Class: Cellular Processes > Transport and catabolism

[Genes]
* HUK68_20875: arginase [K01476; EC 3.5.3.1]
* petA (HUK68_15795): ubiquinol-cytochrome c reductase iron-sulfur subunit [K00411; EC 7.1.1.8]
